Pathway: ABC transporters - Marnyiella aurantia
KEGG pathway cbau02010
Organism: Marnyiella aurantia (Prokaryotes > Bacteria > Bacteroidota > Marnyiella)
Projected from a reference pathway through KEGG orthologs, so not all of it need apply to this organism.
Only part of this genome's gene assignments is listed here.
Class: Environmental Information Processing > Membrane transport

The ATP-binding cassette (ABC) transporters form one of the largest known protein families, and are widespread in bacteria, archaea, and eukaryotes. They couple ATP hydrolysis to active transport of a wide variety of substrates such as ions, sugars, lipids, sterols, peptides, proteins, and drugs. The structure of a prokaryotic ABC transporter usually consists of three components; typically two integral membrane proteins each having six transmembrane segments, two peripheral proteins that bind and hydrolyze ATP, and a periplasmic (or lipoprotein) substrate-binding protein. Many of the genes for the three components form operons as in fact observed in many bacterial and archaeal genomes. On the other hand, in a typical eukaryotic ABC transporter, the membrane spanning protein and the ATP-binding protein are fused, forming a multi-domain protein with the membrane-spanning domain (MSD) and the nucleotide-binding domain (NBD).

Interactions and regulation (reference wiring, genes placed by orthology)
Key: -> activation, -| inhibition, => induced expression, =| repressed expression, --- binding, -+- dissociation, ..> indirect effect, -/- lost interaction, ... state change.
Lipopolysaccharide is linked to lptB (relation type not given)

Genes
lptB (H1R16_11525): lipopolysaccharide export system ATP-binding protein [K06861; EC 7.5.2.5]
H1R16_05995: ABC transporter ATP-binding protein [K18889]
